Pathway: Ascorbate and aldarate metabolism - Mycoplasma cavipharyngis
KEGG pathway mcag00053
Organism: Mycoplasma cavipharyngis (Prokaryotes > Bacteria > Mycoplasmatota > Mycoplasmoides)
Genes are placed on KEGG's reference pathway by orthology. The organism may not use every step.
Class: Metabolism > Carbohydrate metabolism

Ascorbate degradation, ascorbate => D-xylulose-5P (module M00550, partly present):
1. Ascorbate => L-Ascorbate 6-phosphate. Protein N(pi)-phospho-L-histidine + Ascorbate <=> Protein histidine + L-Ascorbate 6-phosphate (R07671, EC 2.7.1.194). Catalysed by ascorbate PTS system EIIA or EIIAB component: MCAV_03030, MCAV_07460; ascorbate PTS system EIIB component: MCAV_03060, MCAV_07470; ascorbate PTS system EIIC component: MCAV_03020, MCAV_07480.
2. L-Ascorbate 6-phosphate => 3-Dehydro-L-gulonate 6-phosphate. Reaction R07677. No gene is listed for this step.
3. 3-Dehydro-L-gulonate 6-phosphate => L-Xylulose 5-phosphate. 3-Dehydro-L-gulonate 6-phosphate + H+ <=> L-Xylulose 5-phosphate + CO2 (R07125, EC 4.1.1.85). Catalysed by 3-dehydro-L-gulonate-6-phosphate decarboxylase: MCAV_03000.
4. L-Xylulose 5-phosphate => L-Ribulose 5-phosphate. L-Ribulose 5-phosphate <=> L-Xylulose 5-phosphate (R03244, EC 5.1.3.22). Catalysed by L-ribulose-5-phosphate 3-epimerase: MCAV_03040.
5. L-Ribulose 5-phosphate <=> D-Xylulose 5-phosphate (R05850, EC 5.1.3.4). Catalysed by L-ribulose-5-phosphate 4-epimerase: MCAV_03050.
